# A0A8I5ZXB3
Organism: Rattus norvegicus (translated from human by orthology)
Identifier: A0A8I5ZXB3

Regulation collected from pathway and interaction resources:
1. Binding partners, no direction known: A0A0G2K4S5 [BioGRID, HINT, HPRD, SPIKE; PMID 11502003, 21815906, 32532817, 37100770, 16189514]; A0A8I6AL93 [HINT, HPRD, HuRI, IntAct, SPIKE; PMID 33961781, 16189514, 32296183]; A0A8J8XB15 [BioGRID, HINT, HPRD, SPIKE; PMID 11502003, 21815906, 32532817, 37100770, 16189514]; A0A8J8YPS9 [BioGRID, HINT, HPRD, SPIKE; PMID 11502003, 21815906, 32532817, 37100770, 16189514]; Amot [HINT, HuRI, IntAct; PMID 33961781, 31515488]; E9PTZ9 [BioGRID, HINT, HPRD, SPIKE; PMID 11502003, 21815906, 32532817, 37100770, 16189514]; F1LQF2 [BioGRID, HINT, HPRD, SPIKE; PMID 11502003, 21815906, 32532817, 37100770, 16189514]; F7FFF0 [HINT, HPRD, HuRI, IntAct, SPIKE; PMID 33961781, 16189514, 32296183]; Psmd10 [HPRD, Lit-BM-17, SPIKE; PMID 12525503, 16189514]; RT1-A2 [BioGRID, HINT, HPRD, SPIKE; PMID 11502003, 21815906, 32532817, 37100770, 16189514]; RT1-CE11 [BioGRID, HINT, HPRD, SPIKE; PMID 11502003, 21815906, 32532817, 37100770, 16189514]; Rad18 [HINT, HuRI, IntAct; PMID 27377895, 33961781, 32296183]; Tekt4 [HPRD, HuRI, IntAct, SPIKE; PMID 16189514, 31515488, 32296183, 17145710]; Trim69 [HPRD, HuRI, IntAct, SPIKE; PMID 16189514, 21516116, 31515488]; Tspyl4 [HINT, HuRI, IntAct; PMID 33961781, 32296183]; Ubxn6 [HuRI, IntAct; PMID 31515488, 32296183]